Protein lipoylation via endogenous pathway in Sphingomonas rubra

Class: Protein modification. Proteins placed by automatic annotation (unreviewed entries).

Sub-pathway: protein N(6)-(lipoyl)lysine from octanoyl-[acyl-carrier-protein]
Step 1 of 2: lipoyl(octanoyl) transferase (EC 2.3.1.181). Genes: lipB (SAMN04488241_111148, A0A1I5UGE0)
  octanoyl-[ACP] + L-lysyl-[protein] = N(6)-octanoyl-L-lysyl-[protein] + holo-[ACP] + H(+) [RHEA:17665]
Step 2 of 2: lipoyl synthase (EC 2.8.1.8). Genes: lipA (SAMN04488241_101333, A0A1I5PZ17)
  [[Fe-S] cluster scaffold protein carrying a second [4Fe-4S](2+) cluster] + N(6)-octanoyl-L-lysyl-[protein] + 2 oxidized [2Fe-2S]-[ferredoxin] + 2 S-adenosyl-L-methionine + 4 H(+) = [[Fe-S] cluster scaffold protein] + N(6)-[(R)-dihydrolipoyl]-L-lysyl-[protein] + 4 Fe(3+) + 2 hydrogen sulfide + 2 5'-deoxyadenosine + 2 L-methionine + 2 reduced [2Fe-2S]-[ferredoxin] [RHEA:16585]
